Peptidoglycan biosynthesis in Conexibacter woesei DSM 14684

Class: Cell wall biogenesis. Proteins placed by automatic annotation (unreviewed entries).

Member: D-alanine--D-alanine ligase (EC 6.3.2.4). Genes: ddl (Cwoe_1414, D3EYW8), ddl (Cwoe_4917, D3FC34), ddl (Cwoe_4918, D3FC35)
  2 D-alanine + ATP = D-alanyl-D-alanine + ADP + phosphate + H(+) [RHEA:11224]
Member: UDP-N-acetylmuramate dehydrogenase (EC 1.3.1.98). Genes: murB (Cwoe_3316, D3FF17)
  UDP-N-acetyl-alpha-D-muramate + NADP(+) = UDP-N-acetyl-3-O-(1-carboxyvinyl)-alpha-D-glucosamine + NADPH + H(+) [RHEA:12248]
Member: glutamate racemase (EC 5.1.1.3). Genes: murI (Cwoe_1865, D3F311)
  L-glutamate = D-glutamate [RHEA:12813]
Member: UDP-N-acetylmuramoyl-L-alanine--D-glutamate ligase (EC 6.3.2.9). Genes: murD (Cwoe_3772, D3F2C3)
  UDP-N-acetyl-alpha-D-muramoyl-L-alanine + D-glutamate + ATP = UDP-N-acetyl-alpha-D-muramoyl-L-alanyl-D-glutamate + ADP + phosphate + H(+) [RHEA:16429]
Member: UDP-N-acetylglucosamine 1-carboxyvinyltransferase (EC 2.5.1.7). Genes: murA (Cwoe_3534, D3F092)
  phosphoenolpyruvate + UDP-N-acetyl-alpha-D-glucosamine = UDP-N-acetyl-3-O-(1-carboxyvinyl)-alpha-D-glucosamine + phosphate [RHEA:18681]
Member: UDP-N-acetylmuramate--L-alanine ligase (EC 6.3.2.8). Genes: murC (Cwoe_3759, D3F1L3)
  UDP-N-acetyl-alpha-D-muramate + L-alanine + ATP = UDP-N-acetyl-alpha-D-muramoyl-L-alanine + ADP + phosphate + H(+) [RHEA:23372]
Member: UDP-N-acetylmuramoyl-L-alanyl-D-glutamate--2,6-diaminopimelate ligase (EC 6.3.2.13). Genes: murE (Cwoe_3774, D3F2C5)
  UDP-N-acetyl-alpha-D-muramoyl-L-alanyl-D-glutamate + meso-2,6-diaminopimelate + ATP = UDP-N-acetyl-alpha-D-muramoyl-L-alanyl-gamma-D-glutamyl-meso-2,6-diaminopimelate + ADP + phosphate + H(+) [RHEA:23676]
Member: UDP-N-acetylmuramoyl-tripeptide--D-alanyl-D-alanine ligase (EC 6.3.2.10). Genes: murF (Cwoe_1416, D3EYX0)
  D-alanyl-D-alanine + UDP-N-acetyl-alpha-D-muramoyl-L-alanyl-gamma-D-glutamyl-meso-2,6-diaminopimelate + ATP = UDP-N-acetyl-alpha-D-muramoyl-L-alanyl-gamma-D-glutamyl-meso-2,6-diaminopimeloyl-D-alanyl-D-alanine + ADP + phosphate + H(+) [RHEA:28374]
Member: phospho-N-acetylmuramoyl-pentapeptide-transferase (EC 2.7.8.13). Genes: mraY (Cwoe_3773, D3F2C4)
  UDP-N-acetyl-alpha-D-muramoyl-L-alanyl-gamma-D-glutamyl-meso-2,6-diaminopimeloyl-D-alanyl-D-alanine + di-trans,octa-cis-undecaprenyl phosphate = di-trans,octa-cis-undecaprenyl diphospho-N-acetyl-alpha-D-muramoyl-L-alanyl-D-glutamyl-meso-2,6-diaminopimeloyl-D-alanyl-D-alanine + UMP [RHEA:28386]
Member: undecaprenyldiphospho-muramoylpentapeptide beta-N-acetylglucosaminyltransferase (EC 2.4.1.227). Genes: murG (Cwoe_3770, D3F2C1)
  di-trans,octa-cis-undecaprenyl diphospho-N-acetyl-alpha-D-muramoyl-L-alanyl-D-glutamyl-meso-2,6-diaminopimeloyl-D-alanyl-D-alanine + UDP-N-acetyl-alpha-D-glucosamine = di-trans,octa-cis-undecaprenyl diphospho-[N-acetyl-alpha-D-glucosaminyl-(1->4)]-N-acetyl-alpha-D-muramoyl-L-alanyl-D-glutamyl-meso-2,6-diaminopimeloyl-D-alanyl-D-alanine + UDP + H(+) [RHEA:31227]
Member: lipid II isoglutaminyl synthase (glutamine-hydrolyzing) (EC 6.3.5.13); glutaminase (EC 3.5.1.2). Genes: gatD (Cwoe_3272, D3FEX3)
  beta-D-GlcNAc-(1->4)-Mur2Ac(oyl-L-Ala-gamma-D-Glu-L-Lys-D-Ala-D-Ala)-di-trans,octa-cis-undecaprenyl diphosphate + L-glutamine + ATP + H2O = beta-D-GlcNAc-(1->4)-Mur2Ac(oyl-L-Ala-D-isoglutaminyl-L-Lys-D-Ala-D-Ala)-di-trans,octa-cis-undecaprenyl diphosphate + L-glutamate + ADP + phosphate + H(+) [RHEA:57928]
  L-glutamine + H2O = L-glutamate + NH4(+) [RHEA:15889]
Member: lipid II isoglutaminyl synthase (glutamine-hydrolyzing) (EC 6.3.5.13). Genes: murT (Cwoe_3270, D3FEX1)
  beta-D-GlcNAc-(1->4)-Mur2Ac(oyl-L-Ala-gamma-D-Glu-L-Lys-D-Ala-D-Ala)-di-trans,octa-cis-undecaprenyl diphosphate + L-glutamine + ATP + H2O = beta-D-GlcNAc-(1->4)-Mur2Ac(oyl-L-Ala-D-isoglutaminyl-L-Lys-D-Ala-D-Ala)-di-trans,octa-cis-undecaprenyl diphosphate + L-glutamate + ADP + phosphate + H(+) [RHEA:57928]
  beta-D-GlcNAc-(1->4)-Mur2Ac(oyl-L-Ala-gamma-D-Glu-L-Lys-D-Ala-D-Ala)-di-trans,octa-cis-undecaprenyl diphosphate + ATP = beta-D-GlcNAc-(1->4)-Mur2Ac(oyl-L-Ala-gamma-D-O-P-Glu-L-Lys-D-Ala-D-Ala)-di-trans,octa-cis-undecaprenyl diphosphate + ADP [RHEA:59488]
  beta-D-GlcNAc-(1->4)-Mur2Ac(oyl-L-Ala-gamma-D-O-P-Glu-L-Lys-D-Ala-D-Ala)-di-trans,octa-cis-undecaprenyl diphosphate + NH4(+) = beta-D-GlcNAc-(1->4)-Mur2Ac(oyl-L-Ala-D-isoglutaminyl-L-Lys-D-Ala-D-Ala)-di-trans,octa-cis-undecaprenyl diphosphate + phosphate + H(+) [RHEA:57932]
Other members. Genes: Cwoe_5420 (D3EZI7), Cwoe_3666 (D3F1C0), Cwoe_5686 (D3F1Q8), Cwoe_1795 (D3F246), Cwoe_1872 (D3F318), Cwoe_5894 (D3F3R9), Cwoe_4259 (D3F5X4), Cwoe_4333 (D3F6U9), Cwoe_2395 (D3F7F7), Cwoe_2407 (D3F7G8), Cwoe_2688 (D3F9P5), Cwoe_4659 (D3F9X7), murJ (Cwoe_2836, D3FAU2), Cwoe_3141 (D3FDU4), Cwoe_3315 (D3FF16)
